Glutamate biosynthesis I

Organism: Arabidopsis lyrata
Source: Plant Reactome R-ALY-1119596; GO: L-glutamate biosynthetic process (GO:0097054)

Inferred computationally, by protein orthology, from the curated rice pathway; names of forms and residue numbers follow that pathway's proteins.

Parent pathway: Amino acid biosynthesis

Steps:

1. glutamate synthase (NADPH)
Inputs: L-Gln + 2OG + NADPH + H+
Outputs: 2 L-Glu + NADP+
Takes place in: plastid stroma
Enzyme or catalyst: glutamate synthase (NADPH) [cytosol], glutamate synthase (NADPH) activity (EC 1.4.1.13)
Where:
  L-Gln = L-glutamine zwitterion
  2OG = 2-oxoglutarate(2-)
  L-Glu = L-glutamate(1-)
  glutamate synthase (NADPH) = any of LOC9318936, Homologues of hydroxyacid oxidase 1 (LOC_OS03G57220.1)
  Homologues of hydroxyacid oxidase 1 (LOC_OS03G57220.1) = any of fgenesh1_pm.C_scaffold_60000002, scaffold_202808.1, LOC9321110

Genes (4): LOC9318936, LOC9321110, fgenesh1_pm.C_scaffold_60000002, scaffold_202808.1